Coenzyme F420 biosynthesis in Acidianus infernus

Class: Cofactor biosynthesis. Proteins placed by automatic annotation (unreviewed entries).

Other members. Genes: D1867_07435 (A0A6A9QCW7)
